Mismatch repair - Bubalus kerabau (carabao)
KEGG pathway bke03430
Organism: Bubalus kerabau (carabao) (Eukaryotes > Animals > Mammals > Artiodactyla)
The steps and any description are KEGG's general ones. This genome's genes are matched to them by orthology.
Only part of this genome's gene assignments is listed here.
Class: Genetic Information Processing > Replication and repair

DNA mismatch repair (MMR) is a highly conserved biological pathway that plays a key role in maintaining genomic stability. MMR corrects DNA mismatches generated during DNA replication, thereby preventing mutations from becoming permanent in dividing cells. MMR also suppresses homologous recombination and was recently shown to play a role in DNA damage signaling. Defects in MMR are associated with genome-wide instability, predisposition to certain types of cancer including HNPCC, resistance to certain chemotherapeutic agents, and abnormalities in meiosis and sterility in mammalian systems. The Escherichia coli MMR pathway has been extensively studied and is well characterized. In E. coli, the mismatch-activated MutS-MutL-ATP complex licenses MutH to incise the nearest unmethylated GATC sequence. UvrD and an exonuclease generate a gap. This gap is filled by pol III and DNA ligase. The GATC sites are then methylated by Dam. Several human MMR proteins have been identified based on their homology to E. coli MMR proteins. These include human homologs of MutS and MutL. Although E. coli MutS and MutL proteins are homodimers, human MutS and MutL homologs are heterodimers. The role of hemimethylated dGATC sites as a signal for strand discrimination is not conserved from E. coli to human. Human MMR is presumed to be nick-directed in vivo, and is thought to discriminate daughter and template strands using a strand-specific nick.

Genes
- POLD1 (129631707): DNA polymerase delta subunit 1 [K02327; EC 2.7.7.7]
- POLD2 (129659395): DNA polymerase delta subunit 2 [K02328]
- SSBP1 (129659593): single-strand DNA-binding protein [K03111]
- POLD3 (129629206): DNA polymerase delta subunit 3 [K03504]
- POLD4 (129652267): DNA polymerase delta subunit 4 [K03505]
- PCNA (129625634): proliferating cell nuclear antigen [K04802]
- RPA1 (129649485): replication factor A1 [K07466]
- MLH1 (129635586): DNA mismatch repair protein MLH1 [K08734]
- MSH2 (129623036): DNA mismatch repair protein MSH2 [K08735]
- MSH3 (129638375): DNA mismatch repair protein MSH3 [K08736]
- MSH6 (129623039): DNA mismatch repair protein MSH6 [K08737]
- MLH3 (129621806): DNA mismatch repair protein MLH3 [K08739]
- RPA3 (129658941): replication factor A3 [K10740]
- LIG1 (129630793): DNA ligase 1 [K10747; EC 6.5.1.1, 6.5.1.6, 6.5.1.7]
- RFC1 (129657779): replication factor C subunit 1 [K10754]
- RFC2 (129638070): replication factor C subunit 2/4 [K10755]
- RFC4 (129643742): replication factor C subunit 2/4 [K10755]
- RFC3 (129624441): replication factor C subunit 3/5 [K10756]
- RFC5 (129630427): replication factor C subunit 3/5 [K10756]
